Murein Biosynthesis in Ensifer sojae CCBAU 05684
Subsystem of EMBL GEMs Ensifer sojae CCBAU 05684, a genome-scale metabolic model of Ensifer sojae CCBAU 05684. It holds 11 reactions and 9 genes.
The model file names no subsystems; reactions are grouped by the subsystem or pathway that their identifiers have in BiGG, VMH, KEGG or MetaCyc, so a group may be only a fragment of its pathway.

1. Murein D,D-carboxypeptidase (murein5p3p) (periplasm) (MDDCP5pp), EC 3.4.16.4
   H2O + Two linked disacharide pentapeptide and tripeptide murein units (uncrosslinked, middle of chain) -> D-Alanine + Two linked disacharide tetrapeptide and tripeptide murein units (uncrosslinked, middle of chain)  (periplasm)
   Genes: WP_034852219.1 or WP_034857465.1 or WP_085939119.1

2. Murein polymerizing transglycosylase (MPTG)
   2 Undecaprenyl-diphospho-N-acetylmuramoyl-(N-acetylglucosamine)-L-ala-D-glu-meso-2,6-diaminopimeloyl-D-ala-D-ala [cytosol] -> 2 H+ [cytosol] + 2 Undecaprenyl diphosphate [cytosol] + Two linked disacharide pentapeptide murein units (uncrosslinked, middle of chain) [periplasm]
   Genes: WP_034851219.1 or WP_034853467.1 or WP_034853990.1 or WP_050980047.1 or (WP_034853773.1 and WP_050980047.1)

3. Murein crosslinking transpeptidase 1A:(A2pm->D-ala) (periplasm) (MCTP1App)
   Two linked disacharide pentapeptide murein units (uncrosslinked, middle of chain) -> D-Alanine + Two disacharide linked murein units, pentapeptide crosslinked tetrapeptide (A2pm->D-ala) (middle of chain)  (periplasm)

4. Murein D,D-carboxypeptidase (murein5px4p) (periplasm) (MDDCP1pp), EC 3.4.16.4
   H2O + Two disacharide linked murein units, pentapeptide crosslinked tetrapeptide (A2pm->D-ala) (middle of chain) -> D-Alanine + Two disacharide linked murein units, tetrapeptide corsslinked tetrapeptide (A2pm->D-ala) (middle of chain)  (periplasm)
   Genes: WP_034852219.1 or WP_034857465.1 or WP_085939119.1

5. Murein crosslinking transpeptidase 1B:(A2pm->A2pm) (periplasm) (MCTP1Bpp)
   Two linked disacharide pentapeptide murein units (uncrosslinked, middle of chain) -> D-Alanyl-D-alanine + Two disacharide linked murein units, pentapeptide corsslinked tripeptide (A2pm->A2pm) (middle of chain)  (periplasm)

6. Murein L,D-carboxypeptidase (murein5px3p) (periplasm) (MLDCP3App), EC 3.4.17.13
   H2O + Two disacharide linked murein units, pentapeptide corsslinked tripeptide (A2pm->A2pm) (middle of chain) -> D-Alanyl-D-alanine + Two disacharide linked murein units, tripeptide crosslinked tripeptide (A2pm->A2pm) (middle of chain)  (periplasm)

7. Murein D,D-carboxypeptidase (murein5p5p) (periplasm) (MDDCP3pp), EC 3.4.16.4
   H2O + Two linked disacharide pentapeptide murein units (uncrosslinked, middle of chain) -> D-Alanine + Two linked disacharide pentapeptide and tetrapeptide murein units (uncrosslinked, middle of chain)  (periplasm)
   Genes: WP_034852219.1 or WP_034857465.1 or WP_085939119.1

8. Murein D,D-carboxypeptidase (murein5p4p) (periplasm) (MDDCP4pp), EC 3.4.16.4
   H2O + Two linked disacharide pentapeptide and tetrapeptide murein units (uncrosslinked, middle of chain) -> D-Alanine + Two linked disacharide tetrapeptide murein units (uncrosslinked, middle of chain)  (periplasm)
   Genes: WP_034852219.1 or WP_034857465.1 or WP_085939119.1

9. Murein polymerizing transglycosylase 2 (three linked units) (MPTG2)
   Undecaprenyl-diphospho-N-acetylmuramoyl-(N-acetylglucosamine)-L-ala-D-glu-meso-2,6-diaminopimeloyl-D-ala-D-ala [cytosol] + Two linked disacharide pentapeptide murein units (uncrosslinked, middle of chain) [periplasm] -> H+ [cytosol] + Undecaprenyl diphosphate [cytosol] + Three linked disacharide pentapeptide murein units (uncrosslinked, middle of chain) [periplasm]
   Genes: WP_034852765.1 or WP_050980047.1 or (WP_034853773.1 and WP_050980047.1)

10. Murein crosslinking transpeptidase 1A:(A2pm->D-ala) (periplasm) (MCTP2App)
   Three linked disacharide pentapeptide murein units (uncrosslinked, middle of chain) -> 2 D-Alanine + Three disacharide linked murein units (pentapeptide crosslinked tetrapeptide (A2pm->D-ala) tetrapeptide corsslinked tetrapeptide (A2pm->D-ala)) (middle of chain)  (periplasm)

11. Murein D,D-carboxypeptidase (murein5px4px4p) (periplasm) (MDDCP2pp), EC 3.4.16.4
   H2O + Three disacharide linked murein units (pentapeptide crosslinked tetrapeptide (A2pm->D-ala) tetrapeptide corsslinked tetrapeptide (A2pm->D-ala)) (middle of chain) -> D-Alanine + Three disacharide linked murein units (tetrapeptide crosslinked tetrapeptide (A2pm->D-ala) & tetrapeptide corsslinked tetrapeptide (A2pm->D-ala)) (middle of chain)  (periplasm)
   Genes: WP_034852219.1 or WP_034857465.1 or WP_085939119.1

Genes: WP_034852219.1, WP_034857465.1, WP_085939119.1, WP_034851219.1, WP_034853467.1, WP_034853990.1, WP_050980047.1, WP_034853773.1, WP_034852765.1